One subsystem of Gut microbiome atlas model msp_0302, a genome-scale metabolic model of unclassified Clostridiales 2 (metagenomic species pangenome msp_0302): 9 reactions.
The model file names no subsystems; reactions are grouped by the subsystem or pathway that their identifiers have in BiGG, VMH, KEGG or MetaCyc, so a group may be only a fragment of its pathway.

- NH3 + Doxifluridine → H2O + H+ + 5'-Deoxy-5-fluorocytidine in the cytosol. 5'-deoxy-5-fluorocytidine aminohydrolase (EC 3.5.4.5), no gene assigned.
- Ribose 1-phosphate + 5-FU ⇌ Phosphate + H+ + 5-Fluorouridine in the cytosol. 5-fluorouridine:phosphate alpha-D-ribosyltransferase (EC 2.4.2.3), no gene assigned.
- ATP + 5-Fluorouridine ⇌ ADP + 5-Fluorouridine monophosphate in the cytosol. ATP:5-fluorouridine 5'-phosphotransferase (EC 2.7.1.48), no gene assigned.
- PRPP + 5-FU → PPi + 5-Fluorouridine monophosphate in the cytosol. 5-fluorouridine monophosphate:diphosphate (EC 2.4.2.10), no gene assigned.
- ATP + Floxuridine → ADP + 5-Fluorodeoxyuridine monophosphate in the cytosol. ATP:5-fluorodeoxyuridine 5'-phosphotransferase (EC 2.7.1.21), no gene assigned.
- H2O + 6-Thioinosine-5'-triphosphate → PPi + 6-Thioinosine 5'-monophosphate in the cytosol. inosine triphosphate pyrophosphatase (EC 3.6.1.19), no gene assigned.
- H2O + NAD + 6-Thioinosine 5'-monophosphate ⇌ NADH + H+ + 6-Thioxanthine 5'-monophosphate in the cytosol. 6-thioinosine 5'-monophosphate:NAD+ oxidoreductase (EC 1.1.1.205), no gene assigned.
- PPi + AMP + L-Glutamate + H+ + 6-Thioguanosine monophosphate → H2O + ATP + L-Glutamine + 6-Thioxanthine 5'-monophosphate in the cytosol. 6-thioxanthine 5'-monophosphate:L-glutamine amido-ligase (EC 6.3.5.2), no gene assigned.
- H2O + SN-38G → Glucuronate + SN-38 in the cytosol. SN38 glucuronide glucuronosohydrolase (EC 3.2.1.31), no gene assigned.

Subsystem: Drug metabolism - other enzymes